FMN biosynthesis in Colletotrichum sidae

Class: Cofactor biosynthesis. Proteins placed by automatic annotation (unreviewed entries).

Sub-pathway: FMN from riboflavin (ATP route)
Step 1 of 1: riboflavin kinase (EC 2.7.1.26). Genes: fmn1 (C8034_v009636, A0A4R8T1Q6), FMN1 (C8034_v001428, A0A4R8TDE8)
  riboflavin + ATP = FMN + ADP + H(+) [RHEA:14357]
